# O-Antigen repeat unit biosynthesis - Pragia fontium
KEGG pathway pfq00542
Organism: Pragia fontium (Prokaryotes > Bacteria > Enterobacteria > Pragia)
Derived from the reference map by orthology, which does not show that the pathway is active here.
Class: Metabolism > Glycan biosynthesis and metabolism

O-antigen is a repetitive glycan polymer synthesized as the most variable part in the lipopolysaccharide (LPS) biosynthesis (map00541). Structural diversity of O-antigen repeat units results from genetic diversity as summarized here for completely sequenced Escherichia coli genomes, many of which are for pathogenic strains.

Genes:
QQ39_17735: UDP-phosphate N-acetylglucosaminyl 1-phosphate transferase [K02851; EC 2.7.8.33, 2.7.8.35]
QQ39_16395: UDP-phosphate N-acetylglucosaminyl 1-phosphate transferase [K02851; EC 2.7.8.33, 2.7.8.35]
